Pathway: Pantothenate and CoA biosynthesis - Paracoccus sanguinis
KEGG pathway psan00770
Organism: Paracoccus sanguinis (Prokaryotes > Bacteria > Alphaproteobacteria > Paracoccus)
Genes are placed on KEGG's reference pathway by orthology. The organism may not use every step.
Class: Metabolism > Metabolism of cofactors and vitamins

## Coenzyme A biosynthesis, pantothenate => CoA (module M00120, complete in this genome)
(1) Pantothenate => D-4'-Phosphopantothenate. ATP + Pantothenate <=> ADP + D-4'-Phosphopantothenate (R03018, EC 2.7.1.33). Catalysed by type III pantothenate kinase: HGN31_02920.
(2) D-4'-Phosphopantothenate => (R)-4'-Phosphopantothenoyl-L-cysteine. CTP + D-4'-Phosphopantothenate + L-Cysteine <=> CMP + Diphosphate + (R)-4'-Phosphopantothenoyl-L-cysteine (R04231, EC 6.3.2.5). Catalysed by phosphopantothenoylcysteine decarboxylase / phosphopantothenate---cysteine ligase: HGN31_12420.
(3) (R)-4'-Phosphopantothenoyl-L-cysteine => Pantetheine 4'-phosphate. (R)-4'-Phosphopantothenoyl-L-cysteine <=> Pantetheine 4'-phosphate + CO2 (R03269, EC 4.1.1.36). Catalysed by phosphopantothenoylcysteine decarboxylase / phosphopantothenate---cysteine ligase: HGN31_12420.
(4) Pantetheine 4'-phosphate <=> Dephospho-CoA. ATP + Pantetheine 4'-phosphate <=> Diphosphate + Dephospho-CoA (R03035, EC 2.7.7.3). Catalysed by pantetheine-phosphate adenylyltransferase: coaD (HGN31_11700).
(5) Dephospho-CoA => CoA. ATP + Dephospho-CoA <=> ADP + CoA (R00130, EC 2.7.1.24). Catalysed by dephospho-CoA kinase: coaE (HGN31_07995).

## Pyrimidine degradation, uracil => beta-alanine, thymine => 3-aminoisobutanoate (module M00046, complete in this genome)
(1) Uracil <=> 5,6-Dihydrouracil. 5,6-Dihydrouracil + NAD+ <=> Uracil + NADH + H+ (R00977, EC 1.3.1.1). Catalysed by dihydropyrimidine dehydrogenase (NAD+) subunit PreT: HGN31_01010; dihydropyrimidine dehydrogenase (NAD+) subunit PreA: preA (HGN31_01015).
(2) 5,6-Dihydrouracil => 3-Ureidopropionate. 5,6-Dihydrouracil + H2O <=> 3-Ureidopropionate (R02269, EC 3.5.2.2). Catalysed by dihydropyrimidinase: hydA (HGN31_01430).
(3) 3-Ureidopropionate => beta-Alanine. 3-Ureidopropionate + H2O <=> beta-Alanine + CO2 + Ammonia (R00905, EC 3.5.1.6). Catalysed by beta-ureidopropionase / N-carbamoyl-L-amino-acid hydrolase: HGN31_01425, HGN31_14570.
(4) New starting compound: Thymine => (R)-5,6-Dihydrothymine. (R)-5,6-Dihydrothymine + NAD+ <=> Thymine + NADH + H+ (R11026, EC 1.3.1.1). Catalysed by dihydropyrimidine dehydrogenase (NAD+) subunit PreT: HGN31_01010; dihydropyrimidine dehydrogenase (NAD+) subunit PreA: preA.
(5) (R)-5,6-Dihydrothymine => (R)-3-Ureidoisobutyrate. (R)-5,6-Dihydrothymine + H2O <=> (R)-3-Ureidoisobutyrate (R03055, EC 3.5.2.2). Catalysed by dihydropyrimidinase: hydA.
(6) (R)-3-Ureidoisobutyrate => (R)-3-Amino-2-methylpropanoate. (R)-3-Ureidoisobutyrate + H2O <=> (R)-3-Amino-2-methylpropanoate + CO2 + Ammonia (R04666, EC 3.5.1.6). Catalysed by beta-ureidopropionase / N-carbamoyl-L-amino-acid hydrolase: HGN31_01425, HGN31_14570.

## Pantothenate biosynthesis, valine/L-aspartate => pantothenate (module M00119, partly present)
(1) L-Valine <=> 3-Methyl-2-oxobutanoic acid. L-Valine + 2-Oxoglutarate <=> 3-Methyl-2-oxobutanoic acid + L-Glutamate (R01214, EC 2.6.1.42). Catalysed by branched-chain amino acid aminotransferase: HGN31_05275.
(2) 3-Methyl-2-oxobutanoic acid => 2-Dehydropantoate. 5,10-Methylenetetrahydrofolate + 3-Methyl-2-oxobutanoic acid + H2O <=> Tetrahydrofolate + 2-Dehydropantoate (R01226, EC 2.1.2.11). Catalysed by 3-methyl-2-oxobutanoate hydroxymethyltransferase: panB (HGN31_09040).
(3) 2-Dehydropantoate <=> (R)-Pantoate. Reaction R02472. No gene is listed for this step.
(4) New starting compound: L-Aspartate => beta-Alanine. Reaction R00489. No gene is listed for this step.
(5) (R)-Pantoate + beta-Alanine => Pantothenate. ATP + (R)-Pantoate + beta-Alanine <=> AMP + Diphosphate + Pantothenate (R02473, EC 6.3.2.1). Catalysed by pantoate--beta-alanine ligase: HGN31_09045.

## Further reactions
  3-Aminopropanal => beta-Alanine. 3-Aminopropanal + NAD+ + H2O <=> beta-Alanine + NADH + H+ (R00904, EC 1.2.1.3). Catalysed by aldehyde dehydrogenase (NAD+): HGN31_08625, HGN31_09550, HGN31_11150.
  Pantetheine 4'-phosphate <=> Dephospho-CoA. Dephospho-CoA + H2O <=> Pantetheine 4'-phosphate + AMP (R03036, EC 3.6.1.9). Catalysed by nucleoside triphosphate diphosphatase: mazG (HGN31_00325).
  CoA + Apo-[acyl-carrier protein] => Acyl-carrier protein + Adenosine 3',5'-bisphosphate. CoA + Apo-[acyl-carrier protein] <=> Adenosine 3',5'-bisphosphate + Acyl-carrier protein (R01625, EC 2.7.8.7). Catalysed by holo-[acyl-carrier protein] synthase: HGN31_09140.
  Pyruvate => (S)-2-Acetolactate. (S)-2-Acetolactate + CO2 <=> 2 Pyruvate (R00226, EC 2.2.1.6). Catalysed by acetolactate synthase I/II/III large subunit: HGN31_04870, HGN31_08830, HGN31_12795; acetolactate synthase I/III small subunit: ilvN (HGN31_12790).
  (S)-2-Acetolactate => (R)-2,3-Dihydroxy-3-methylbutanoate. (R)-2,3-Dihydroxy-3-methylbutanoate + NADP+ <=> (S)-2-Acetolactate + NADPH + H+ (R04439, EC 1.1.1.86). Catalysed by ketol-acid reductoisomerase: ilvC (HGN31_12275).
  (R)-2,3-Dihydroxy-3-methylbutanoate => 3-Methyl-2-oxobutanoic acid. (R)-2,3-Dihydroxy-3-methylbutanoate <=> 3-Methyl-2-oxobutanoic acid + H2O (R04441, EC 4.2.1.9). Catalysed by dihydroxy-acid dehydratase: ilvD (HGN31_10985).
  Pantetheine => Pantetheine 4'-phosphate. ATP + Pantetheine <=> ADP + Pantetheine 4'-phosphate (R02971, EC 2.7.1.33). Catalysed by type III pantothenate kinase: HGN31_02920.
  N-((R)-Pantothenoyl)-L-cysteine => (R)-4'-Phosphopantothenoyl-L-cysteine. ATP + N-((R)-Pantothenoyl)-L-cysteine <=> ADP + (R)-4'-Phosphopantothenoyl-L-cysteine (R04391, EC 2.7.1.33). Catalysed by type III pantothenate kinase: HGN31_02920.

## Modules complete in this genome
  Valine/isoleucine biosynthesis, pyruvate => valine / 2-oxobutanoate => isoleucine (M00019)
  Pyrimidine degradation, uracil => beta-alanine, thymine => 3-aminoisobutanoate (M00046)
  Coenzyme A biosynthesis, pantothenate => CoA (M00120)
